L-alanine degradation via dehydrogenase pathway in Agromyces mariniharenae

Class: Amino-acid degradation. Proteins placed by automatic annotation (unreviewed entries).

Sub-pathway: NH(3) and pyruvate from L-alanine
Step 1 of 1: alanine dehydrogenase (EC 1.4.1.1). Genes: ald (FYC51_13070, A0A5S4VCV7)
  L-alanine + NAD(+) + H2O = pyruvate + NH4(+) + NADH + H(+) [RHEA:18405]
